A KEGG organism pathway
Organism: Streptococcus lactarius (Prokaryotes > Bacteria > Bacilli > Streptococcus)
The steps and any description are KEGG's general ones. This genome's genes are matched to them by orthology.

Reactions
Nicotinate D-ribonucleotide <=> Deamino-NAD+. ATP + Nicotinate D-ribonucleotide <=> Diphosphate + Deamino-NAD+ (R03005, EC 2.7.7.1, 2.7.7.18). Catalysed by nicotinate-nucleotide adenylyltransferase: J4854_02900; HTH-type transcriptional regulator, transcriptional repressor of NAD biosynthesis genes: J4854_09715.
Deamino-NAD+ => NAD+. ATP + Deamino-NAD+ + Ammonia <=> AMP + Diphosphate + NAD+ (R00189, EC 6.3.1.5). Catalysed by NAD+ synthase: nadE (J4854_02565).
Nicotinate D-ribonucleotide <=> Nicotinate. Nicotinate D-ribonucleotide + Diphosphate + ADP + Orthophosphate <=> Nicotinate + 5-Phospho-alpha-D-ribose 1-diphosphate + ATP + H2O + H+ (R01724, EC 6.3.4.21). Catalysed by nicotinate phosphoribosyltransferase: J4854_02560.
Nicotinate D-ribonucleoside <=> Nicotinate. Nicotinate D-ribonucleoside + Orthophosphate <=> Nicotinate + alpha-D-Ribose 1-phosphate + H+ (R02295, EC 2.4.2.1). Catalysed by purine-nucleoside phosphorylase: J4854_05355; purine-nucleoside phosphorylase: deoD (J4854_05370).
Nicotinamide D-ribonucleotide <=> NAD+. ATP + Nicotinamide D-ribonucleotide <=> Diphosphate + NAD+ (R00137, EC 2.7.7.1, 2.7.7.18). Catalysed by nicotinate-nucleotide adenylyltransferase: J4854_02900; HTH-type transcriptional regulator, transcriptional repressor of NAD biosynthesis genes: J4854_09715.
NAD+ => NADP+. ATP + NAD+ <=> ADP + NADP+ (R00104, EC 2.7.1.23). Catalysed by NAD+ kinase: J4854_05600.
NAD+ => Nicotinamide. NAD+ + Histone N6-acetyl-L-lysine + H2O <=> Nicotinamide + Histone-L-lysine + O-Acetyl-ADP-ribose + H+ (R10633, EC 2.3.1.286). Catalysed by NAD-dependent protein deacetylase/lipoamidase: J4854_05380.
NAD+ => Nicotinamide. NAD+ + Protein N6-acetyl-L-lysine + H2O <=> Nicotinamide + Protein lysine + O-Acetyl-ADP-ribose + H+ (R10634, EC 2.3.1.286). Catalysed by NAD-dependent protein deacetylase/lipoamidase: J4854_05380.
Nicotinamide-beta-riboside <=> Nicotinamide. Nicotinamide-beta-riboside + Orthophosphate <=> Nicotinamide + alpha-D-Ribose 1-phosphate (R02294, EC 2.4.2.1). Catalysed by purine-nucleoside phosphorylase: J4854_05355; purine-nucleoside phosphorylase: deoD.
Nicotinamide-beta-riboside => Nicotinamide D-ribonucleotide. ATP + Nicotinamide-beta-riboside <=> ADP + Nicotinamide D-ribonucleotide (R02324, EC 2.7.1.22). Catalysed by HTH-type transcriptional regulator, transcriptional repressor of NAD biosynthesis genes: J4854_09715.

Name of this pathway: Nicotinate and nicotinamide metabolism - Streptococcus lactarius
KEGG pathway slat00760
Class: Metabolism > Metabolism of cofactors and vitamins
